Pyridoxal 5'-phosphate biosynthesis in Deinococcus puniceus

Class: Cofactor biosynthesis. Proteins placed by automatic annotation (unreviewed entries).

Member: pyridoxal 5'-phosphate synthase (glutamine hydrolyzing) (EC 4.3.3.6). Genes: pdxS (SU48_07165, A0A172T9E7)
  aldehydo-D-ribose 5-phosphate + D-glyceraldehyde 3-phosphate + L-glutamine = pyridoxal 5'-phosphate + L-glutamate + phosphate + 3 H2O + H(+) [RHEA:31507]
Member: pyridoxal 5'-phosphate synthase (glutamine hydrolyzing) (EC 4.3.3.6); glutaminase (EC 3.5.1.2). Genes: pdxT (SU48_07170, A0A172T9U9)
  aldehydo-D-ribose 5-phosphate + D-glyceraldehyde 3-phosphate + L-glutamine = pyridoxal 5'-phosphate + L-glutamate + phosphate + 3 H2O + H(+) [RHEA:31507]
  L-glutamine + H2O = L-glutamate + NH4(+) [RHEA:15889]
